Organism: Amborella trichopoda
Source: PlantRegMap
Method: promoter scan with the factor's binding motif, no further support

Genes with the motif in their promoter (150):
evm_27.TU.AmTr_v1.0_scaffold00006.104, evm_27.TU.AmTr_v1.0_scaffold00012.301, evm_27.TU.AmTr_v1.0_scaffold00017.58, evm_27.TU.AmTr_v1.0_scaffold00205.1, evm_27.TU.AmTr_v1.0_scaffold00099.117, evm_27.TU.AmTr_v1.0_scaffold00161.4, evm_27.TU.AmTr_v1.0_scaffold00010.317, evm_27.TU.AmTr_v1.0_scaffold00002.13, evm_27.TU.AmTr_v1.0_scaffold00105.21, evm_27.TU.AmTr_v1.0_scaffold00173.7, evm_27.TU.AmTr_v1.0_scaffold00151.23, evm_27.TU.AmTr_v1.0_scaffold00166.11, evm_27.TU.AmTr_v1.0_scaffold00040.85, evm_27.TU.AmTr_v1.0_scaffold00081.76, evm_27.TU.AmTr_v1.0_scaffold00031.112, evm_27.TU.AmTr_v1.0_scaffold00109.109, evm_27.TU.AmTr_v1.0_scaffold00033.200, evm_27.TU.AmTr_v1.0_scaffold00157.22, evm_27.TU.AmTr_v1.0_scaffold00078.128, evm_27.TU.AmTr_v1.0_scaffold00022.247, evm_27.TU.AmTr_v1.0_scaffold00017.138, evm_27.TU.AmTr_v1.0_scaffold00004.71, evm_27.TU.AmTr_v1.0_scaffold00109.5, evm_27.TU.AmTr_v1.0_scaffold00013.57, evm_27.TU.AmTr_v1.0_scaffold00060.94,
evm_27.TU.AmTr_v1.0_scaffold00024.78, evm_27.TU.AmTr_v1.0_scaffold00101.42, evm_27.TU.AmTr_v1.0_scaffold00032.16, evm_27.TU.AmTr_v1.0_scaffold00068.167, evm_27.TU.AmTr_v1.0_scaffold00003.134, evm_27.TU.AmTr_v1.0_scaffold00007.319, evm_27.TU.AmTr_v1.0_scaffold01449.1, evm_27.TU.AmTr_v1.0_scaffold00001.405, evm_27.TU.AmTr_v1.0_scaffold00058.95, evm_27.TU.AmTr_v1.0_scaffold00030.65, evm_27.TU.AmTr_v1.0_scaffold00112.14, evm_27.TU.AmTr_v1.0_scaffold00037.77, evm_27.TU.AmTr_v1.0_scaffold00027.108, evm_27.TU.AmTr_v1.0_scaffold00005.207, evm_27.TU.AmTr_v1.0_scaffold00029.100, evm_27.TU.AmTr_v1.0_scaffold00047.42, evm_27.TU.AmTr_v1.0_scaffold00008.72, evm_27.TU.AmTr_v1.0_scaffold00068.105, evm_27.TU.AmTr_v1.0_scaffold00030.123, evm_27.TU.AmTr_v1.0_scaffold00065.50, evm_27.TU.AmTr_v1.0_scaffold01234.1, evm_27.TU.AmTr_v1.0_scaffold00008.112, evm_27.TU.AmTr_v1.0_scaffold00077.190, evm_27.TU.AmTr_v1.0_scaffold00033.169, evm_27.TU.AmTr_v1.0_scaffold00066.257,
evm_27.TU.AmTr_v1.0_scaffold00017.277, evm_27.TU.AmTr_v1.0_scaffold00008.124, evm_27.TU.AmTr_v1.0_scaffold00074.82, evm_27.TU.AmTr_v1.0_scaffold00099.35, evm_27.TU.AmTr_v1.0_scaffold00032.136, evm_27.TU.AmTr_v1.0_scaffold00010.270, evm_27.TU.AmTr_v1.0_scaffold00041.171, evm_27.TU.AmTr_v1.0_scaffold00453.1, evm_27.TU.AmTr_v1.0_scaffold00168.9, evm_27.TU.AmTr_v1.0_scaffold01058.1, evm_27.TU.AmTr_v1.0_scaffold00043.27, evm_27.TU.AmTr_v1.0_scaffold00021.174, evm_27.TU.AmTr_v1.0_scaffold00006.105, evm_27.TU.AmTr_v1.0_scaffold00062.154, evm_27.TU.AmTr_v1.0_scaffold00010.194, evm_27.TU.AmTr_v1.0_scaffold00151.24, evm_27.TU.AmTr_v1.0_scaffold00101.72, evm_27.TU.AmTr_v1.0_scaffold00019.409, evm_27.TU.AmTr_v1.0_scaffold00138.11, evm_27.TU.AmTr_v1.0_scaffold00111.83, evm_27.TU.AmTr_v1.0_scaffold00048.116, evm_27.TU.AmTr_v1.0_scaffold00040.32, evm_27.TU.AmTr_v1.0_scaffold00173.3, evm_27.TU.AmTr_v1.0_scaffold00067.84, evm_27.TU.AmTr_v1.0_scaffold00106.122,
evm_27.TU.AmTr_v1.0_scaffold00024.114, evm_27.TU.AmTr_v1.0_scaffold00086.104, evm_27.TU.AmTr_v1.0_scaffold00008.41, evm_27.TU.AmTr_v1.0_scaffold00074.81, evm_27.TU.AmTr_v1.0_scaffold05592.2, evm_27.TU.AmTr_v1.0_scaffold00138.7, evm_27.TU.AmTr_v1.0_scaffold00027.17, evm_27.TU.AmTr_v1.0_scaffold00007.332, evm_27.TU.AmTr_v1.0_scaffold00121.19, evm_27.TU.AmTr_v1.0_scaffold00179.9, evm_27.TU.AmTr_v1.0_scaffold00053.128, evm_27.TU.AmTr_v1.0_scaffold00048.184, evm_27.TU.AmTr_v1.0_scaffold00021.130, evm_27.TU.AmTr_v1.0_scaffold00012.62, evm_27.TU.AmTr_v1.0_scaffold00005.254, evm_27.TU.AmTr_v1.0_scaffold00086.87, evm_27.TU.AmTr_v1.0_scaffold00178.9, evm_27.TU.AmTr_v1.0_scaffold00119.1, evm_27.TU.AmTr_v1.0_scaffold02486.1, evm_27.TU.AmTr_v1.0_scaffold00001.441, evm_27.TU.AmTr_v1.0_scaffold00007.375, evm_27.TU.AmTr_v1.0_scaffold00008.105, evm_27.TU.AmTr_v1.0_scaffold00024.97, evm_27.TU.AmTr_v1.0_scaffold00024.89, evm_27.TU.AmTr_v1.0_scaffold00021.175,
evm_27.TU.AmTr_v1.0_scaffold00080.73, evm_27.TU.AmTr_v1.0_scaffold00052.35, evm_27.TU.AmTr_v1.0_scaffold00034.58, evm_27.TU.AmTr_v1.0_scaffold00153.39, evm_27.TU.AmTr_v1.0_scaffold00003.238, evm_27.TU.AmTr_v1.0_scaffold00069.145, evm_27.TU.AmTr_v1.0_scaffold00014.4, evm_27.TU.AmTr_v1.0_scaffold00130.52, evm_27.TU.AmTr_v1.0_scaffold00048.165, evm_27.TU.AmTr_v1.0_scaffold00010.141, evm_27.TU.AmTr_v1.0_scaffold00006.199, evm_27.TU.AmTr_v1.0_scaffold00146.59, evm_27.TU.AmTr_v1.0_scaffold00003.126, evm_27.TU.AmTr_v1.0_scaffold00045.126, evm_27.TU.AmTr_v1.0_scaffold00122.78, evm_27.TU.AmTr_v1.0_scaffold00099.27, evm_27.TU.AmTr_v1.0_scaffold00047.15, evm_27.TU.AmTr_v1.0_scaffold00197.1, evm_27.TU.AmTr_v1.0_scaffold00029.364, evm_27.TU.AmTr_v1.0_scaffold00060.46, evm_27.TU.AmTr_v1.0_scaffold00002.319, evm_27.TU.AmTr_v1.0_scaffold00112.2, evm_27.TU.AmTr_v1.0_scaffold00088.61, evm_27.TU.AmTr_v1.0_scaffold00003.451, evm_27.TU.AmTr_v1.0_scaffold00025.146,
evm_27.TU.AmTr_v1.0_scaffold00016.4, evm_27.TU.AmTr_v1.0_scaffold00016.202, evm_27.TU.AmTr_v1.0_scaffold02929.1, evm_27.TU.AmTr_v1.0_scaffold00069.186, evm_27.TU.AmTr_v1.0_scaffold00007.337, evm_27.TU.AmTr_v1.0_scaffold00057.223, evm_27.TU.AmTr_v1.0_scaffold00599.1, evm_27.TU.AmTr_v1.0_scaffold00151.22, evm_27.TU.AmTr_v1.0_scaffold00041.278, evm_27.TU.AmTr_v1.0_scaffold00061.271, evm_27.TU.AmTr_v1.0_scaffold00088.137, evm_27.TU.AmTr_v1.0_scaffold00024.79, evm_27.TU.AmTr_v1.0_scaffold00081.42, evm_27.TU.AmTr_v1.0_scaffold00132.4, evm_27.TU.AmTr_v1.0_scaffold00085.57, evm_27.TU.AmTr_v1.0_scaffold00122.6, evm_27.TU.AmTr_v1.0_scaffold00062.36, evm_27.TU.AmTr_v1.0_scaffold00002.429, evm_27.TU.AmTr_v1.0_scaffold00034.59, evm_27.TU.AmTr_v1.0_scaffold00059.83, evm_27.TU.AmTr_v1.0_scaffold00028.73, evm_27.TU.AmTr_v1.0_scaffold00045.193, evm_27.TU.AmTr_v1.0_scaffold00072.86, evm_27.TU.AmTr_v1.0_scaffold00047.179, evm_27.TU.AmTr_v1.0_scaffold00165.34

Regulon: evm_27.TU.AmTr_v1.0_scaffold00031.2 targets
